FAD biosynthesis in Rhizobium johnstonii 3841

Class: Cofactor biosynthesis. Proteins placed by automatic annotation (unreviewed entries).

Sub-pathway: FAD from FMN
Step 1 of 1: FAD synthase (EC 2.7.7.2); riboflavin kinase (EC 2.7.1.26). Genes: ribF (RL0886, Q1MKX1)
  FMN + ATP + H(+) = FAD + diphosphate [RHEA:17237]
  riboflavin + ATP = FMN + ADP + H(+) [RHEA:14357]
